Styrene degradation - Candidatus Methylomirabilis oxygeniifera
KEGG pathway mox00643
Organism: Candidatus Methylomirabilis oxygeniifera (Prokaryotes > Bacteria > Bacteria incertae sedis > Methylomirabilis)
Projected from a reference pathway through KEGG orthologs, so not all of it need apply to this organism.
Class: Metabolism > Xenobiotics biodegradation and metabolism

Reactions
Homogentisate => 4-Maleylacetoacetate. Homogentisate + Oxygen <=> 4-Maleylacetoacetate (R02519, EC 1.13.11.5). Catalysed by homogentisate 1,2-dioxygenase: DAMO_0145.
Acrylic acid => Propenoyl-CoA. Acetyl-CoA + Acrylic acid <=> Acetate + Propenoyl-CoA (R05509, EC 2.8.3.12). Catalysed by glutaconate CoA-transferase, subunit A: DAMO_0596; glutaconate CoA-transferase, subunit B: AtoA (DAMO_0597).

Compounds on the reference map, across all species
Fumarate; Acetoacetate; (S)-Lactate; Acrylic acid; Homogentisate; 2-Hydroxy-2,4-pentadienoate; Phenylacetaldehyde; Lactoyl-CoA; Propenoyl-CoA; 4-Maleylacetoacetate; 4-Fumarylacetoacetate; Acrylamide; Acrylonitrile; 2-Phenylacetamide; 3-Hydroxyphenylacetate; 2-Hydroxyphenylacetate; Styrene; Styrene-cis-2,3-dihydrodiol; 3-Vinylcatechol; Phenylacetic acid; 2-Hydroxy-6-oxoocta-2,4,7-trienoate; Phenylacetonitrile; (Z)-Phenylacetaldehyde oxime; (S)-2-Phenyloxirane

Related pathways
Citrate cycle (TCA cycle); Phenylalanine metabolism; Benzoate degradation; Pyruvate metabolism; Propanoate metabolism
